alpha-Linolenic acid metabolism - Cornus florida (flowering dogwood)
KEGG pathway cflo00592
Organism: Cornus florida (flowering dogwood) (Eukaryotes > Plants > Eudicots > Dogwood family)
The steps and any description are KEGG's general ones. This genome's genes are matched to them by orthology.
Only part of this genome's gene assignments is listed here.
Class: Metabolism > Lipid metabolism

Reactions:
9-Hydroxy-12-oxo-10(E),15(Z)-octadecadienoic acid => 9-Hydroxy-12-oxo-15(Z)-octadecenoic acid. 9-Hydroxy-12-oxo-10(E),15(Z)-octadecadienoic acid + NADPH + H+ <=> 9-Hydroxy-12-oxo-15(Z)-octadecenoic acid + NADP+ (R12141, EC 1.3.1.-). Catalysed by chloroplastic oxoene reductase: 132306629.
Phosphatidylcholine => (9Z,12Z,15Z)-Octadecatrienoic acid. Phosphatidylcholine + H2O <=> 1-Acyl-sn-glycero-3-phosphocholine + (9Z,12Z,15Z)-Octadecatrienoic acid (R07859, EC 3.1.1.4). Catalysed by secretory phospholipase A2: 132279024.
Phosphatidylcholine => (9Z,12Z,15Z)-Octadecatrienoic acid. Phosphatidylcholine + H2O <=> 2-Acyl-sn-glycero-3-phosphocholine + (9Z,12Z,15Z)-Octadecatrienoic acid (R07860, EC 3.1.1.32). Catalysed by phospholipase A1: 132279488.
